Thiamine diphosphate biosynthesis in Lutibacter flavus

Class: Cofactor biosynthesis. Proteins placed by automatic annotation (unreviewed entries).

Sub-pathway: thiamine diphosphate from thiamine phosphate
Step 1 of 1: thiamine-phosphate kinase (EC 2.7.4.16). Genes: thiL (SAMN04488111_2282, A0A238Y4L0)
  thiamine phosphate + ATP = thiamine diphosphate + ADP [RHEA:15913]
